One subsystem of EMBL GEMs Nocardiopsis flavescens CGMCC 4 5723, a genome-scale metabolic model of Nocardiopsis flavescens CGMCC 4 5723: 19 reactions and 12 genes.
The model file names no subsystems; reactions are grouped by the subsystem or pathway that their identifiers have in BiGG, VMH, KEGG or MetaCyc, so a group may be only a fragment of its pathway.

- Acetyl-CoA + L-Homoserine ⇌ CoA + O Acetyl L homoserine in the cytosol. Homoserine O trans acetylase (EC 2.3.1.31), encoded by WP_073377886.1.
- Hydrogen sulfide + O Acetyl L homoserine → Acetate + H+ + L-Homocysteine in the cytosol. O acetylhomoserine  thiol  lyase (EC 2.5.1.49), no gene assigned.
- S-Adenosyl-L-homocysteine + H2O ⇌ Adenosine + L-Homocysteine in the cytosol. Adenosylhomocysteinase (EC 3.3.1.1), encoded by WP_073376536.1 or WP_073376538.1.
- L-Homocysteine + L-Serine → L-Cystathionine + H2O in the cytosol. Cystathionine beta synthase (EC 4.2.1.22), encoded by WP_073383305.1.
- L-Cystathionine + H2O → 2-Oxobutanoate + L-Cysteine + Ammonium in the cytosol. Cystathionine g lyase (EC 4.4.1.1), encoded by WP_073379842.1.
- L-Cysteine + O-Succinyl-L-homoserine → L-Cystathionine + H+ + Succinate in the cytosol. O-succinylhomoserine lyase (L-cysteine) (EC 2.5.1.48), encoded by WP_073379842.1.
- L-Cystathionine + H2O → L-Homocysteine + Ammonium + Pyruvate in the cytosol. Cystathionine b-lyase (EC 4.4.1.8), encoded by WP_073377888.1.
- S-Adenosyl-L-methionine + L-Homocysteine → S-Adenosyl-L-homocysteine + H+ + L-Methionine in the cytosol. Homocysteine S-methyltransferase (EC 2.1.1.10), encoded by WP_073376501.1 or WP_073383955.1.
- S-Adenosyl-L-methionine + Cytosine ⇌ S-Adenosyl-L-homocysteine + H+ + 5-Methylcytosine in the cytosol. Cytosine 5 methyltransferase (EC 2.1.1.37), no gene assigned.
- ATP + H2O + L-Methionine → S-Adenosyl-L-methionine + Phosphate + Diphosphate in the cytosol. Methionine adenosyltransferase (EC 2.5.1.6), encoded by WP_073384134.1.
- H2O + L-Methionine → 2-Oxobutanoate + Ammonium + Methanethiol in the cytosol. Methionine g lyase (EC 4.4.1.11), encoded by WP_073379842.1.
- Hydrogen peroxide + L-Methionine → H2O + L-Methionine Sulfoxide in the cytosol. Methionine oxidation (spontaneous), spontaneous (no gene).
- L-Methionine Sulfoxide + Reduced thioredoxin → H2O + L-Methionine + Oxidized thioredoxin in the cytosol. L-methionine-S-oxide reductase (EC 1.8.4.14), encoded by WP_073374499.1.
- Hydrogen peroxide + L-Methionine → H2O + L-methionine-R-sulfoxide in the cytosol. Methionine oxidation 2 (spontaneous), spontaneous (no gene).
- L-methionine-R-sulfoxide + Reduced thioredoxin → H2O + L-Methionine + Oxidized thioredoxin in the cytosol. L-methionine-R-sulfoxide reductase (EC 1.8.4.14), encoded by WP_073381007.1.
- 5-Methyltetrahydrofolate + L-Homocysteine → H+ + L-Methionine + 5,6,7,8-Tetrahydrofolate in the cytosol. Methionine synthase (EC 2.1.1.13), encoded by WP_073384358.1.
- L-Homoserine + Succinyl-CoA → CoA + O-Succinyl-L-homoserine in the cytosol. Homoserine O-succinyltransferase (EC 2.3.1.46), no gene assigned.
- Hydrogen sulfide + O-Succinyl-L-homoserine → H+ + L-Homocysteine + Succinate in the cytosol. O-succinylhomoserine lyase (H2S) (EC 2.5.1.48), encoded by WP_073379842.1.
- H2O + O-Succinyl-L-homoserine → 2-Oxobutanoate + H+ + Ammonium + Succinate in the cytosol. O succinylhomoserine lyase  elimination   reversible (EC 4.2.99.9), encoded by WP_073379842.1.

Subsystem: Methionine Metabolism